Organism: Amborella trichopoda
Source: MapMan bin assignment (PLAZA 5.0)

Genes assigned to this bin (1):
- ATR0691G265

MapMan bin: Protein biosynthesis > ribosome biogenesis > small ribosomal subunit (SSU) > SSU processome > pre-40S ribosomal subunit nuclear assembly > UtpA module > assembly factor (SWA1)
Identifier: 17.1.3.2.1.2.3
Parent bin: Protein biosynthesis > ribosome biogenesis > small ribosomal subunit (SSU) > SSU processome > pre-40S ribosomal subunit nuclear assembly > UtpA module
